# RNA processing > RNA surveillance > exosome complex > EXO9 core complex > component MTR3/RRP41L

Organism: Gossypium hirsutum
Source: MapMan bin assignment (PLAZA 5.0)

Genes assigned to this bin (2):
- Gohir.D05G104400
- Gohir.A05G104600

Identifier: 16.4.1.1.9
Parent bin: RNA processing > RNA surveillance > exosome complex > EXO9 core complex
